MapMan bin: Protein biosynthesis > translation elongation > eEF1 aminoacyl-tRNA binding factor activity > eEF1B eEF1A-GDP-recycling complex > component eEF1B-gamma
Species: Chara braunii
Database: MapMan bin assignment (PLAZA 5.0)
Identifier: 17.5.1.2.2
Parent bin: Protein biosynthesis > translation elongation > eEF1 aminoacyl-tRNA binding factor activity > eEF1B eEF1A-GDP-recycling complex

Genes assigned to this bin (1):
- CBR_g40451
